Target: Foxd1
Organism: Rattus norvegicus (translated from human by orthology)
Identifier: D3ZP43

Regulation collected from pathway and interaction resources:
1. A0A0G2JSI8 regulates transcription of Foxd1 [HTRIdb; PMID 20610535]
2. A6HQV2 induces transcription of Foxd1 [TFactS; PMID 12444557]
3. Ets1 induces transcription of Foxd1 [ExTRI, NTNU.Curated, PAZAR, RegNetwork, TFactS, TRED, TRRD, TRRUST, DoRothEA confidence A; PMID 9867825]